EMBL GEMs Lactobacillus vini DSM 20605: Methionine Metabolism
Organism: Lactobacillus vini DSM 20605
17 reactions and 11 genes.
The model file names no subsystems; reactions are grouped by the subsystem or pathway that their identifiers have in BiGG, VMH, KEGG or MetaCyc, so a group may be only a fragment of its pathway.

1. Homoserine O trans acetylase (HSERTA), EC 2.3.1.31
   Acetyl-CoA + L-Homoserine ⇌ CoA + O Acetyl L homoserine  (cytosol)
   Genes: WP_010579777.1 or WP_010580452.1

2. O acetylhomoserine  thiol  lyase (AHSERL2), EC 2.5.1.49
   Hydrogen sulfide + O Acetyl L homoserine → Acetate + H+ + L-Homocysteine  (cytosol)
   Genes: WP_010580321.1 or WP_010580452.1 or WP_010580970.1

3. Adenosylhomocysteinase (AHCi), EC 3.3.1.1
   S-Adenosyl-L-homocysteine + H2O ⇌ Adenosine + L-Homocysteine  (cytosol)

4. Homocysteine S-methyltransferase (HCYSMT), EC 2.1.1.10
   S-Adenosyl-L-methionine + L-Homocysteine → S-Adenosyl-L-homocysteine + H+ + L-Methionine  (cytosol)
   Genes: WP_010580749.1

5. S-adenosylhomocysteine nucleosidase (AHCYSNS), EC 3.2.2.9
   S-Adenosyl-L-homocysteine + H2O → Adenine + S-Ribosyl-L-homocysteine  (cytosol)
   Genes: WP_026049469.1

6. S-ribosylhomocysteine cleavage enzyme (RHCCE), EC 4.4.1.21
   S-Ribosyl-L-homocysteine → 4,5-dihydroxy-2,3-pentanedione + L-Homocysteine  (cytosol)
   Genes: WP_010580038.1

7. 4,5-dihydroxy-2,3-pentanedione cyclization (spontaneous) (DHPTDCs2)
   4,5-dihydroxy-2,3-pentanedione → (2R,4S)-2-methyl-2,4-dihydroxydihydrofuran-3-one  (cytosol)
   Genes: none (spontaneous)

8. (2R,4S)-2-methyl-2,3,3,4-tetrahydroxytetrahydrofuran synthesis (spontaneous) (MTHTHFSs)
   H2O + (2R,4S)-2-methyl-2,4-dihydroxydihydrofuran-3-one → (2R,4S)-2-methyl-2,3,3,4-tetrahydroxytetrahydrofuran  (cytosol)
   Genes: none (spontaneous)

9. Methionine synthase (METS), EC 2.1.1.13
   5-Methyltetrahydrofolate + L-Homocysteine → H+ + L-Methionine + 5,6,7,8-Tetrahydrofolate  (cytosol)
   Genes: WP_010580985.1

10. Methionine adenosyltransferase (METAT), EC 2.5.1.6
   ATP + H2O + L-Methionine → S-Adenosyl-L-methionine + Phosphate + Diphosphate  (cytosol)
   Genes: WP_010580074.1

11. Metb1 (METB1), EC 2.5.1.48
   L-Cysteine + O Acetyl L homoserine → Acetate + L-Cystathionine + H+  (cytosol)
   Genes: WP_010580321.1

12. Cystathionine g lyase (CYSTGL), EC 4.4.1.1
   L-Cystathionine + H2O → 2-Oxobutanoate + L-Cysteine + Ammonium  (cytosol)
   Genes: WP_010580321.1

13. O-succinylhomoserine lyase (L-cysteine) (SHSL1), EC 2.5.1.48
   L-Cysteine + O-Succinyl-L-homoserine → L-Cystathionine + H+ + Succinate  (cytosol)
   Genes: WP_010580321.1 or WP_010580970.1

14. Cystathionine b-lyase (CYSTL), EC 4.4.1.8
   L-Cystathionine + H2O → L-Homocysteine + Ammonium + Pyruvate  (cytosol)
   Genes: WP_010580971.1 or WP_010581363.1

15. Homoserine O-succinyltransferase (HSST), EC 2.3.1.46
   L-Homoserine + Succinyl-CoA → CoA + O-Succinyl-L-homoserine  (cytosol)
   Genes: WP_010579777.1

16. O-succinylhomoserine lyase (H2S) (SHSL2r), EC 2.5.1.48
   Hydrogen sulfide + O-Succinyl-L-homoserine → H+ + L-Homocysteine + Succinate  (cytosol)
   Genes: WP_010580321.1 or WP_010580452.1

17. O succinylhomoserine lyase  elimination   reversible (SHSL4r), EC 4.2.99.9
   H2O + O-Succinyl-L-homoserine → 2-Oxobutanoate + H+ + Ammonium + Succinate  (cytosol)
   Genes: WP_010580321.1